L-lysine degradation via saccharopine pathway in Paenalkalicoccus suaedae

Class: Amino-acid degradation. Proteins placed by automatic annotation (unreviewed entries).

Sub-pathway: glutaryl-CoA from L-lysine
Step 6 of 6: dihydrolipoyllysine-residue succinyltransferase (EC 2.3.1.61). Genes: odhB (FLK61_31145, A0A859FE58)
  N(6)-[(R)-dihydrolipoyl]-L-lysyl-[protein] + succinyl-CoA = N(6)-[(R)-S(8)-succinyldihydrolipoyl]-L-lysyl-[protein] + CoA [RHEA:15213]
